Organism: Mus musculus (translated from human by orthology)
Evidence: text mining, prediction, high-throughput screens or automatic expansion of pathway diagrams; not curated as such by hand

Text-mined or predicted regulation:
- Transcription factors without a cited paper, each regulates transcription of [this gene product]: Stat1 [PAZAR, DoRothEA confidence D]

Target: Ifne
Identifier: Q80ZF2
Protein name: Interferon epsilon